GMP biosynthesis in Motilibacter peucedani

Class: Purine metabolism. Proteins placed by automatic annotation (unreviewed entries).

Sub-pathway: GMP from XMP (L-Gln route)
Step 1 of 1: GMP synthase (glutamine-hydrolyzing) (EC 6.3.5.2). Genes: guaA (CLV35_3497, A0A420XL98)
  XMP + L-glutamine + ATP + H2O = GMP + L-glutamate + AMP + diphosphate + 2 H(+) [RHEA:11680]
